Organism: Chondrus crispus
Source: MapMan bin assignment (Mercator4 X4, Ensembl Plants 39)

Genes assigned to this bin (1):
- CHC_T00008943001 (succinate dehydrogenase (Complex II) flavoprotein subunit precursor)

MapMan bin: Cellular respiration > tricarboxylic acid cycle > succinate dehydrogenase complex > SDH1-type flavoprotein component
Identifier: 2.3.6.1
Parent bin: Cellular respiration > tricarboxylic acid cycle > succinate dehydrogenase complex
